A KEGG organism pathway
Organism: Thiopseudomonas alkaliphila (Prokaryotes > Bacteria > other Gammaproteobacteria > Thiopseudomonas)
The steps and any description are KEGG's general ones. This genome's genes are matched to them by orthology.

Reaction sequence 1
1. L-Glutamate => gamma-L-Glutamyl-L-cysteine. ATP + L-Glutamate + L-Cysteine <=> ADP + Orthophosphate + gamma-L-Glutamyl-L-cysteine (R00894, EC 6.3.2.2). Catalysed by glutamate---cysteine ligase: AKN87_09765.
2. gamma-L-Glutamyl-L-cysteine => Glutathione. ATP + gamma-L-Glutamyl-L-cysteine + Glycine <=> ADP + Orthophosphate + Glutathione (R00497, EC 6.3.2.3). Catalysed by glutathione synthase: AKN87_09415.

Further reactions
NADPH + Glutathione disulfide => NADP+ + Glutathione. 2 Glutathione + NADP+ <=> Glutathione disulfide + NADPH + H+ (R00115, EC 1.8.1.7). Catalysed by glutathione reductase (NADPH): AKN87_01540.
Glutathione => Cys-Gly + L-Glutamate. Glutathione + H2O <=> Cys-Gly + L-Glutamate (R00494, EC 3.4.19.13). Catalysed by gamma-glutamyltranspeptidase / glutathione hydrolase: ggt (AKN87_05105).
Cys-Gly => Glycine + L-Cysteine. Cys-Gly + H2O <=> L-Cysteine + Glycine (R00899, EC 3.4.11.1, 3.4.11.2). Catalysed by leucyl aminopeptidase: AKN87_01210; aminopeptidase N: pepN (AKN87_02125).
Glutathione + L-Amino acid => (5-L-Glutamyl)-L-amino acid + Cys-Gly. Glutathione + L-Amino acid <=> Cys-Gly + (5-L-Glutamyl)-L-amino acid (R01262, EC 2.3.2.2). Catalysed by gamma-glutamyltranspeptidase / glutathione hydrolase: ggt.
RX + Glutathione => R-S-Glutathione. RX + Glutathione <=> Halide + R-S-Glutathione (R03522, EC 2.5.1.18). Catalysed by glutathione S-transferase: AKN87_05060.
R-S-Glutathione => R-S-Cysteinylglycine + L-Glutamate. R-S-Glutathione + H2O <=> R-S-Cysteinylglycine + L-Glutamate (R03916, EC 2.3.2.2). Catalysed by gamma-glutamyltranspeptidase / glutathione hydrolase: ggt.
R-S-Cysteinylglycine => S-Substituted L-cysteine + Glycine. R-S-Cysteinylglycine + H2O <=> S-Substituted L-cysteine + Glycine (R04951, EC 3.4.11.1, 3.4.11.2). Catalysed by leucyl aminopeptidase: AKN87_01210; aminopeptidase N: pepN.
NADP+ => NADPH. Isocitrate + NADP+ <=> 2-Oxoglutarate + CO2 + NADPH + H+ (R00267, EC 1.1.1.42). Catalysed by isocitrate dehydrogenase: AKN87_04940.
NADP+ => NADPH. beta-D-Glucose 6-phosphate + NADP+ <=> D-Glucono-1,5-lactone 6-phosphate + NADPH + H+ (R02736, EC 1.1.1.363, 1.1.1.49). Catalysed by glucose-6-phosphate 1-dehydrogenase: AKN87_10700.
L-Ornithine => Putrescine. L-Ornithine <=> Putrescine + CO2 (R00670, EC 4.1.1.17). Catalysed by ornithine decarboxylase: AKN87_09665.
Putrescine => Spermidine. S-Adenosylmethioninamine + Putrescine <=> 5'-Methylthioadenosine + Spermidine (R01920, EC 2.5.1.16). Catalysed by spermidine synthase: AKN87_01190.
Cadaverine => Aminopropylcadaverine. S-Adenosylmethioninamine + Cadaverine <=> 5'-Methylthioadenosine + Aminopropylcadaverine (R08359, EC 2.5.1.16). Catalysed by spermidine synthase: AKN87_01190.

This pathway is Glutathione metabolism - Thiopseudomonas alkaliphila.
KEGG pathway pbb00480
Class: Metabolism > Metabolism of other amino acids

Modules complete in this genome
Glutathione biosynthesis, glutamate => glutathione (M00118)
